MapMan bin: Polyamine metabolism > putrescine biosynthesis > plastidial/nuclear pathway > agmatine iminohydrolase
Species: Capsicum annuum
Database: MapMan bin assignment (PLAZA 5.0)
Identifier: 8.1.1.2
Parent bin: Polyamine metabolism > putrescine biosynthesis > plastidial/nuclear pathway

Genes assigned to this bin (1):
- CAN.G471.4
